Riboflavin biosynthesis in Pedobacter frigiditerrae

Class: Cofactor biosynthesis. Proteins placed by automatic annotation (unreviewed entries).

Sub-pathway: 2-hydroxy-3-oxobutyl phosphate from D-ribulose 5-phosphate
Step 1 of 1: 3,4-dihydroxy-2-butanone-4-phosphate synthase (EC 4.1.99.12); GTP cyclohydrolase II (EC 3.5.4.25). Genes: ribBA (EZ428_23120, A0A4V2MHI4)
  D-ribulose 5-phosphate = (2S)-2-hydroxy-3-oxobutyl phosphate + formate + H(+) [RHEA:18457]
  GTP + 4 H2O = 2,5-diamino-6-hydroxy-4-(5-phosphoribosylamino)-pyrimidine + formate + 2 phosphate + 3 H(+) [RHEA:23704]

Sub-pathway: 5-amino-6-(D-ribitylamino)uracil from GTP
Step 2 of 4: diaminohydroxyphosphoribosylaminopyrimidine deaminase (EC 3.5.4.26); 5-amino-6-(5-phosphoribosylamino)uracil reductase (EC 1.1.1.193). Genes: ribD (EZ428_13270, A0A4R0MWD7)
  2,5-diamino-6-hydroxy-4-(5-phosphoribosylamino)-pyrimidine + H2O + H(+) = 5-amino-6-(5-phospho-D-ribosylamino)uracil + NH4(+) [RHEA:21868]
  5-amino-6-(5-phospho-D-ribitylamino)uracil + NADP(+) = 5-amino-6-(5-phospho-D-ribosylamino)uracil + NADPH + H(+) [RHEA:17845]

Sub-pathway: riboflavin from 2-hydroxy-3-oxobutyl phosphate and 5-amino-6-(D-ribitylamino)uracil
Step 1 of 2: 6,7-dimethyl-8-ribityllumazine synthase (EC 2.5.1.78). Genes: ribH (EZ428_06540, A0A4R0N3R5)
  (2S)-2-hydroxy-3-oxobutyl phosphate + 5-amino-6-(D-ribitylamino)uracil = 6,7-dimethyl-8-(1-D-ribityl)lumazine + phosphate + 2 H2O + H(+) [RHEA:26152]
